AGORA2 Paeniclostridium sordellii AM370: Glutamate metabolism
Organism: Paeniclostridium sordellii AM370
8 reactions and 11 genes.
Reactions are grouped by the subsystem they have in other AGORA2 strains.

- D-Glutamate <-> L-glutamate in the cytoplasm. glutamate racemase (EC 5.1.1.3), encoded by Paeniclostridium_sordellii_AM370__.RAST.CDS.3329.
- 2-Oxoglutarate + L-alanine <-> L-glutamate + Pyruvate in the cytoplasm. L-Alanine Transaminase (EC 2.6.1.2), no gene assigned.
- ATP + L-glutamate + Ammonium -> ADP + L-glutamine + H+ + phosphate in the cytoplasm. Glutamine Synthetase (EC 6.3.1.2), encoded by Paeniclostridium_sordellii_AM370__.RAST.CDS.2587.
- L-glutamine + H2O -> L-glutamate + Ammonium in the cytoplasm. glutaminase (EC 1.4.1.13, 1.4.7.1, 3.5.1.2, 3.5.1.38, 4.3.3.6, 6.3.4.2, 6.3.5.2, 6.3.5.4, 6.3.5.5), encoded by Paeniclostridium_sordellii_AM370__.RAST.CDS.3129 or Paeniclostridium_sordellii_AM370__.RAST.CDS.1992.
- L-glutamate + H+ -> 4-Aminobutanoate + CO2 in the cytoplasm. Glutamate Decarboxylase (EC 4.1.1.15), encoded by Paeniclostridium_sordellii_AM370__.RAST.CDS.372 or Paeniclostridium_sordellii_AM370__.RAST.CDS.368 or Paeniclostridium_sordellii_AM370__.RAST.CDS.350 or Paeniclostridium_sordellii_AM370__.RAST.CDS.370.
- L-glutamate + H2O + NAD+ -> 2-Oxoglutarate + H+ + NADH + Ammonium in the cytoplasm. glutamate dehydrogenase (NAD) (EC 1.4.1.4), encoded by Paeniclostridium_sordellii_AM370__.RAST.CDS.3272.
- 2 L-glutamate + NADP+ <-> 2-Oxoglutarate + L-glutamine + H+ + NADPH in the cytoplasm. L-Glutamate:NADP+ oxidoreductase (transaminating) (EC 1.4.1.13), encoded by Paeniclostridium_sordellii_AM370__.RAST.CDS.2331 and Paeniclostridium_sordellii_AM370__.RAST.CDS.2599.
- 1-Pyrroline-5-carboxylate + 2 H2O + NAD+ -> L-glutamate + H+ + NADH in the cytoplasm. 1-pyrroline-5-carboxylate dehydrogenase (EC 1.5.1.12), no gene assigned.